A KEGG organism pathway
Organism: Sinocyclocheilus grahami (golden-line barbel) (Eukaryotes > Animals > Fishes > Cypriniformes)
Projected from a reference pathway through KEGG orthologs, so not all of it need apply to this organism.

## Reaction sequence 1
1) Palmitoyl-CoA => trans-Hexadec-2-enoyl-CoA. Palmitoyl-CoA + FAD <=> trans-Hexadec-2-enoyl-CoA + FADH2 (R01279, EC 1.3.3.6, 1.3.8.7, 1.3.8.8, 1.3.8.9). Catalysed by acyl-CoA oxidase: acox1 (107561335), acox3 (107597901); acyl-CoA dehydrogenase: 107584839, 107602542; long-chain-acyl-CoA dehydrogenase: 107576428; very long chain acyl-CoA dehydrogenase: 107595296, acadvl (107597078).
2) trans-Hexadec-2-enoyl-CoA <=> (S)-3-Hydroxyhexadecanoyl-CoA. (S)-3-Hydroxyhexadecanoyl-CoA <=> trans-Hexadec-2-enoyl-CoA + H2O (R04738, EC 4.2.1.17). Catalysed by enoyl-CoA hydratase: echs1 (107552936), 107601864; enoyl-CoA hydratase / 3-hydroxyacyl-CoA dehydrogenase / 3,2-trans-enoyl-CoA isomerase: ehhadh (107596516); enoyl-CoA hydratase / long-chain 3-hydroxyacyl-CoA dehydrogenase: 107550361, hadhaa (107593272), 107594700, 107600864.
3) (S)-3-Hydroxyhexadecanoyl-CoA <=> 3-Oxopalmitoyl-CoA. (S)-3-Hydroxyhexadecanoyl-CoA + NAD+ <=> 3-Oxopalmitoyl-CoA + NADH + H+ (R04737, EC 1.1.1.211, 1.1.1.35). Catalysed by 3-hydroxyacyl-CoA dehydrogenase: hadh (107583243), 107594428; enoyl-CoA hydratase / 3-hydroxyacyl-CoA dehydrogenase / 3,2-trans-enoyl-CoA isomerase: ehhadh; enoyl-CoA hydratase / long-chain 3-hydroxyacyl-CoA dehydrogenase: 107550361, hadhaa, 107594700, 107600864.
4) 3-Oxopalmitoyl-CoA <=> Tetradecanoyl-CoA + Acetyl-CoA. Tetradecanoyl-CoA + Acetyl-CoA <=> CoA + 3-Oxopalmitoyl-CoA (R03991, EC 2.3.1.16). Catalysed by acetyl-CoA acyltransferase 2: acaa2 (107559599); acetyl-CoA acyltransferase: 107550362, hadhb (107593292); acetyl-CoA acyltransferase 1: 107576177, acaa1 (107591283).
5) Tetradecanoyl-CoA => trans-Tetradec-2-enoyl-CoA. Tetradecanoyl-CoA + FAD <=> trans-Tetradec-2-enoyl-CoA + FADH2 (R03990, EC 1.3.3.6, 1.3.8.7, 1.3.8.8, 1.3.8.9). Catalysed by acyl-CoA oxidase: acox1, acox3; acyl-CoA dehydrogenase: 107584839, 107602542; long-chain-acyl-CoA dehydrogenase: 107576428; very long chain acyl-CoA dehydrogenase: 107595296, acadvl.
6) trans-Tetradec-2-enoyl-CoA <=> (S)-3-Hydroxytetradecanoyl-CoA. (S)-3-Hydroxytetradecanoyl-CoA <=> trans-Tetradec-2-enoyl-CoA + H2O (R04740, EC 4.2.1.17). Catalysed by enoyl-CoA hydratase: echs1, 107601864; enoyl-CoA hydratase / 3-hydroxyacyl-CoA dehydrogenase / 3,2-trans-enoyl-CoA isomerase: ehhadh; enoyl-CoA hydratase / long-chain 3-hydroxyacyl-CoA dehydrogenase: 107550361, hadhaa, 107594700, 107600864.
7) (S)-3-Hydroxytetradecanoyl-CoA <=> 3-Oxotetradecanoyl-CoA. (S)-3-Hydroxytetradecanoyl-CoA + NAD+ <=> 3-Oxotetradecanoyl-CoA + NADH (R04739, EC 1.1.1.211, 1.1.1.35). Catalysed by 3-hydroxyacyl-CoA dehydrogenase: hadh, 107594428; enoyl-CoA hydratase / 3-hydroxyacyl-CoA dehydrogenase / 3,2-trans-enoyl-CoA isomerase: ehhadh; enoyl-CoA hydratase / long-chain 3-hydroxyacyl-CoA dehydrogenase: 107550361, hadhaa, 107594700, 107600864.
8) 3-Oxotetradecanoyl-CoA <=> Lauroyl-CoA + Acetyl-CoA. Lauroyl-CoA + Acetyl-CoA <=> CoA + 3-Oxotetradecanoyl-CoA (R03858, EC 2.3.1.16). Catalysed by acetyl-CoA acyltransferase 2: acaa2; acetyl-CoA acyltransferase: 107550362, hadhb; acetyl-CoA acyltransferase 1: 107576177, acaa1.
9) Lauroyl-CoA => 2-trans-Dodecenoyl-CoA. Lauroyl-CoA + FAD <=> 2-trans-Dodecenoyl-CoA + FADH2 (R03857, EC 1.3.3.6, 1.3.8.7, 1.3.8.8). Catalysed by acyl-CoA oxidase: acox1, acox3; acyl-CoA dehydrogenase: 107584839, 107602542; long-chain-acyl-CoA dehydrogenase: 107576428.
10) 2-trans-Dodecenoyl-CoA <=> (S)-3-Hydroxydodecanoyl-CoA. (S)-3-Hydroxydodecanoyl-CoA <=> 2-trans-Dodecenoyl-CoA + H2O (R04170, EC 4.2.1.17). Catalysed by enoyl-CoA hydratase: echs1, 107601864; enoyl-CoA hydratase / 3-hydroxyacyl-CoA dehydrogenase / 3,2-trans-enoyl-CoA isomerase: ehhadh; enoyl-CoA hydratase / long-chain 3-hydroxyacyl-CoA dehydrogenase: 107550361, hadhaa, 107594700, 107600864.
11) (S)-3-Hydroxydodecanoyl-CoA <=> 3-Oxododecanoyl-CoA. (S)-3-Hydroxydodecanoyl-CoA + NAD+ <=> 3-Oxododecanoyl-CoA + NADH + H+ (R04741, EC 1.1.1.211, 1.1.1.35). Catalysed by 3-hydroxyacyl-CoA dehydrogenase: hadh, 107594428; enoyl-CoA hydratase / 3-hydroxyacyl-CoA dehydrogenase / 3,2-trans-enoyl-CoA isomerase: ehhadh; enoyl-CoA hydratase / long-chain 3-hydroxyacyl-CoA dehydrogenase: 107550361, hadhaa, 107594700, 107600864.
12) 3-Oxododecanoyl-CoA <=> Decanoyl-CoA + Acetyl-CoA. Decanoyl-CoA + Acetyl-CoA <=> CoA + 3-Oxododecanoyl-CoA (R04742, EC 2.3.1.16). Catalysed by acetyl-CoA acyltransferase 2: acaa2; acetyl-CoA acyltransferase: 107550362, hadhb; acetyl-CoA acyltransferase 1: 107576177, acaa1.
13) Decanoyl-CoA => trans-Dec-2-enoyl-CoA. Decanoyl-CoA + FAD <=> trans-Dec-2-enoyl-CoA + FADH2 (R04754, EC 1.3.3.6, 1.3.8.7, 1.3.8.8). Catalysed by acyl-CoA oxidase: acox1, acox3; acyl-CoA dehydrogenase: 107584839, 107602542; long-chain-acyl-CoA dehydrogenase: 107576428.
14) trans-Dec-2-enoyl-CoA <=> (S)-Hydroxydecanoyl-CoA. (S)-Hydroxydecanoyl-CoA <=> trans-Dec-2-enoyl-CoA + H2O (R04744, EC 4.2.1.17). Catalysed by enoyl-CoA hydratase: echs1, 107601864; enoyl-CoA hydratase / 3-hydroxyacyl-CoA dehydrogenase / 3,2-trans-enoyl-CoA isomerase: ehhadh; enoyl-CoA hydratase / long-chain 3-hydroxyacyl-CoA dehydrogenase: 107550361, hadhaa, 107594700, 107600864.
15) (S)-Hydroxydecanoyl-CoA <=> 3-Oxodecanoyl-CoA. (S)-Hydroxydecanoyl-CoA + NAD+ <=> 3-Oxodecanoyl-CoA + NADH + H+ (R04743, EC 1.1.1.211, 1.1.1.35). Catalysed by 3-hydroxyacyl-CoA dehydrogenase: hadh, 107594428; enoyl-CoA hydratase / 3-hydroxyacyl-CoA dehydrogenase / 3,2-trans-enoyl-CoA isomerase: ehhadh; enoyl-CoA hydratase / long-chain 3-hydroxyacyl-CoA dehydrogenase: 107550361, hadhaa, 107594700, 107600864.
16) 3-Oxodecanoyl-CoA <=> Octanoyl-CoA + Acetyl-CoA. Octanoyl-CoA + Acetyl-CoA <=> CoA + 3-Oxodecanoyl-CoA (R03778, EC 2.3.1.16). Catalysed by acetyl-CoA acyltransferase 2: acaa2; acetyl-CoA acyltransferase: 107550362, hadhb; acetyl-CoA acyltransferase 1: 107576177, acaa1.
17) Octanoyl-CoA => trans-Oct-2-enoyl-CoA. Octanoyl-CoA + FAD <=> trans-Oct-2-enoyl-CoA + FADH2 (R03777, EC 1.3.3.6, 1.3.8.7, 1.3.8.8). Catalysed by acyl-CoA oxidase: acox1, acox3; acyl-CoA dehydrogenase: 107584839, 107602542; long-chain-acyl-CoA dehydrogenase: 107576428.
18) trans-Oct-2-enoyl-CoA <=> (S)-3-Hydroxyoctanoyl-CoA. (S)-3-Hydroxyoctanoyl-CoA <=> trans-Oct-2-enoyl-CoA + H2O (R04746, EC 4.2.1.17). Catalysed by enoyl-CoA hydratase: echs1, 107601864; enoyl-CoA hydratase / 3-hydroxyacyl-CoA dehydrogenase / 3,2-trans-enoyl-CoA isomerase: ehhadh; enoyl-CoA hydratase / long-chain 3-hydroxyacyl-CoA dehydrogenase: 107550361, hadhaa, 107594700, 107600864.
19) (S)-3-Hydroxyoctanoyl-CoA <=> 3-Oxooctanoyl-CoA. (S)-3-Hydroxyoctanoyl-CoA + NAD+ <=> 3-Oxooctanoyl-CoA + NADH + H+ (R04745, EC 1.1.1.211, 1.1.1.35). Catalysed by 3-hydroxyacyl-CoA dehydrogenase: hadh, 107594428; enoyl-CoA hydratase / 3-hydroxyacyl-CoA dehydrogenase / 3,2-trans-enoyl-CoA isomerase: ehhadh; enoyl-CoA hydratase / long-chain 3-hydroxyacyl-CoA dehydrogenase: 107550361, hadhaa, 107594700, 107600864.
20) 3-Oxooctanoyl-CoA <=> Hexanoyl-CoA + Acetyl-CoA. Hexanoyl-CoA + Acetyl-CoA <=> CoA + 3-Oxooctanoyl-CoA (R04747, EC 2.3.1.16). Catalysed by acetyl-CoA acyltransferase 2: acaa2; acetyl-CoA acyltransferase: 107550362, hadhb; acetyl-CoA acyltransferase 1: 107576177, acaa1.
21) Hexanoyl-CoA => trans-Hex-2-enoyl-CoA. Hexanoyl-CoA + FAD <=> trans-Hex-2-enoyl-CoA + FADH2 (R04751, EC 1.3.3.6, 1.3.8.1, 1.3.8.5, 1.3.8.7, 1.3.8.8). Catalysed by acyl-CoA oxidase: acox1, acox3; butyryl-CoA dehydrogenase: 107567748, 107589029; acyl-CoA dehydrogenase: 107584839, 107602542; long-chain-acyl-CoA dehydrogenase: 107576428; short-chain 2-methylacyl-CoA dehydrogenase: 107574492, 107580754.
22) trans-Hex-2-enoyl-CoA <=> (S)-Hydroxyhexanoyl-CoA. (S)-Hydroxyhexanoyl-CoA <=> trans-Hex-2-enoyl-CoA + H2O (R04749, EC 4.2.1.17). Catalysed by enoyl-CoA hydratase: echs1, 107601864; enoyl-CoA hydratase / 3-hydroxyacyl-CoA dehydrogenase / 3,2-trans-enoyl-CoA isomerase: ehhadh; enoyl-CoA hydratase / long-chain 3-hydroxyacyl-CoA dehydrogenase: 107550361, hadhaa, 107594700, 107600864.
23) (S)-Hydroxyhexanoyl-CoA <=> 3-Oxohexanoyl-CoA. (S)-Hydroxyhexanoyl-CoA + NAD+ <=> 3-Oxohexanoyl-CoA + NADH + H+ (R04748, EC 1.1.1.211, 1.1.1.35). Catalysed by 3-hydroxyacyl-CoA dehydrogenase: hadh, 107594428; enoyl-CoA hydratase / 3-hydroxyacyl-CoA dehydrogenase / 3,2-trans-enoyl-CoA isomerase: ehhadh; enoyl-CoA hydratase / long-chain 3-hydroxyacyl-CoA dehydrogenase: 107550361, hadhaa, 107594700, 107600864.
24) 3-Oxohexanoyl-CoA <=> Butanoyl-CoA + Acetyl-CoA. Acetyl-CoA + Butanoyl-CoA <=> CoA + 3-Oxohexanoyl-CoA (R01177, EC 2.3.1.16, 2.3.1.9). Catalysed by acetyl-CoA C-acetyltransferase: 107549121, 107565255, acat1 (107583377), 107601581; acetyl-CoA acyltransferase 2: acaa2; acetyl-CoA acyltransferase: 107550362, hadhb; acetyl-CoA acyltransferase 1: 107576177, acaa1.
25) Butanoyl-CoA => Crotonoyl-CoA. Butanoyl-CoA + FAD <=> FADH2 + Crotonoyl-CoA (R01175, EC 1.3.3.6, 1.3.8.1, 1.3.8.7). Catalysed by acyl-CoA oxidase: acox1, acox3; butyryl-CoA dehydrogenase: 107567748, 107589029; acyl-CoA dehydrogenase: 107584839, 107602542; short-chain 2-methylacyl-CoA dehydrogenase: 107574492, 107580754.
26) Crotonoyl-CoA <=> (S)-3-Hydroxybutanoyl-CoA. (S)-3-Hydroxybutanoyl-CoA <=> Crotonoyl-CoA + H2O (R03026, EC 4.2.1.17). Catalysed by enoyl-CoA hydratase: echs1, 107601864; enoyl-CoA hydratase / 3-hydroxyacyl-CoA dehydrogenase / 3,2-trans-enoyl-CoA isomerase: ehhadh; enoyl-CoA hydratase / long-chain 3-hydroxyacyl-CoA dehydrogenase: 107550361, hadhaa, 107594700, 107600864.
27) (S)-3-Hydroxybutanoyl-CoA <=> Acetoacetyl-CoA. (S)-3-Hydroxybutanoyl-CoA + NAD+ <=> Acetoacetyl-CoA + NADH + H+ (R01975, EC 1.1.1.35). Catalysed by 3-hydroxyacyl-CoA dehydrogenase: hadh, 107594428; enoyl-CoA hydratase / 3-hydroxyacyl-CoA dehydrogenase / 3,2-trans-enoyl-CoA isomerase: ehhadh.
28) Acetoacetyl-CoA <=> Acetyl-CoA. 2 Acetyl-CoA <=> CoA + Acetoacetyl-CoA (R00238, EC 2.3.1.16, 2.3.1.9). Catalysed by acetyl-CoA C-acetyltransferase: 107549121, 107565255, acat1, 107601581; acetyl-CoA acyltransferase 2: acaa2; acetyl-CoA acyltransferase: 107550362, hadhb; acetyl-CoA acyltransferase 1: 107576177, acaa1.

## Further reactions
Hexadecanoic acid <=> Palmitoyl-CoA. ATP + Hexadecanoic acid + CoA <=> AMP + Palmitoyl-CoA + Diphosphate (R01280, EC 6.2.1.3). Catalysed by long-chain-fatty-acid---CoA ligase: acsl1b (107552354), 107552494, 107553163, acsl1 (107558189), 107561285, 107562630, 107562746, 107566323, acsl3b (107567703), acsl6 (107570435), 107571490, 107581566, 107585759, 107592357, acsl4b (107597230), 107600170, 107603247; long-chain-fatty-acid---CoA ligase: acsbg2 (107548891), 107567144, 107585914, 107585915, 107587493, acsbg1 (107598841).
L-Palmitoylcarnitine => Palmitoyl-CoA. Palmitoyl-CoA + L-Carnitine <=> CoA + L-Palmitoylcarnitine (R01923, EC 2.3.1.21). Catalysed by carnitine O-palmitoyltransferase 1, liver isoform: cpt1a2b (107548342), cpt1ab (107553855), 107555212, 107559523, 107562515, 107573676, 107596417, 107599739, 107599889; carnitine O-palmitoyltransferase 2: 107549124, 107585892.
Glutaryl-CoA => Crotonoyl-CoA. Glutaryl-CoA + FAD <=> FADH2 + Crotonoyl-CoA + CO2 (R02487, EC 1.3.8.6). Catalysed by glutaryl-CoA dehydrogenase: 107550261, 107551881, gcdhb (107563244), gcdha (107581332).
cis,cis-3,6-Dodecadienoyl-CoA <=> trans,cis-Lauro-2,6-dienoyl-CoA (R04756, EC 5.3.3.8). Catalysed by enoyl-CoA hydratase / 3-hydroxyacyl-CoA dehydrogenase / 3,2-trans-enoyl-CoA isomerase: ehhadh; Delta3-Delta2-enoyl-CoA isomerase: 107568619, 107590612; Delta3-Delta2-enoyl-CoA isomerase: 107593122, 107600137.
Primary alcohol <=> Aldehyde. Primary alcohol + NAD+ <=> Aldehyde + NADH + H+ (R00623, EC 1.1.1.1). Catalysed by S-(hydroxymethyl)glutathione dehydrogenase / alcohol dehydrogenase: 107554447, 107556900, 107570448, 107585225, adh5 (107586060), 107602555, adh5l (107602563).
Aldehyde <=> Fatty acid. Aldehyde + NAD+ + H2O <=> Fatty acid + NADH + H+ (R00631, EC 1.2.1.3). Catalysed by aldehyde dehydrogenase (NAD+): aldh2 (107548528), aldh3a2b (107581929), 107583027, aldh3a2a (107586255), 107587226, 107597555; aldehyde dehydrogenase family 9 member A1: aldh9a1a.1 (107549103), 107585917, aldh9a1b (107593789); aldehyde dehydrogenase family 7 member A1: aldh7a1 (107573911).
Fatty acid => omega-Hydroxy fatty acid. Fatty acid + Oxygen + [Reduced NADPH---hemoprotein reductase] <=> omega-Hydroxy fatty acid + [Oxidized NADPH---hemoprotein reductase] + H2O (R01348, EC 1.14.14.80). Catalysed by long-chain fatty acid omega-monooxygenase: cyp2u1 (107583182), 107594430.

## Compounds on the reference map, across all species
CoA; Acetyl-CoA; Aldehyde; Butanoyl-CoA; Palmitoyl-CoA; Fatty acid; Primary alcohol; Acyl-carrier protein; Hexadecanoic acid; Acetoacetyl-CoA; Reduced rubredoxin; Oxidized rubredoxin; Glutarate; Hexadecanal; Glutaryl-CoA; Long-chain fatty acid; 1-Hexadecanol; Crotonoyl-CoA; (S)-3-Hydroxybutanoyl-CoA; Alkane; Lauroyl-CoA; Octanoyl-CoA; Tetradecanoyl-CoA; L-Palmitoylcarnitine; 2-trans-Dodecenoyl-CoA; omega-Hydroxy fatty acid; (R)-3-Hydroxybutanoyl-CoA; alpha-Hydroxy fatty acid; (S)-3-Hydroxyhexadecanoyl-CoA; 3-Oxopalmitoyl-CoA; (S)-3-Hydroxytetradecanoyl-CoA; 3-Oxotetradecanoyl-CoA; (S)-3-Hydroxydodecanoyl-CoA; 3-Oxododecanoyl-CoA; (S)-Hydroxydecanoyl-CoA; 3-Oxodecanoyl-CoA; (S)-3-Hydroxyoctanoyl-CoA; 3-Oxooctanoyl-CoA; (S)-Hydroxyhexanoyl-CoA; 3-Oxohexanoyl-CoA; Hexanoyl-CoA; trans-Hex-2-enoyl-CoA; trans-Hexadec-2-enoyl-CoA; trans-Tetradec-2-enoyl-CoA; Decanoyl-CoA; trans-Dec-2-enoyl-CoA; trans-Oct-2-enoyl-CoA; trans,cis-Lauro-2,6-dienoyl-CoA; cis,cis-3,6-Dodecadienoyl-CoA; Long-chain acyl-[acyl-carrier protein]

Name of this pathway: Fatty acid degradation - Sinocyclocheilus grahami (golden-line barbel)
KEGG pathway sgh00071
Class: Metabolism > Lipid metabolism

## Modules complete in this genome
beta-Oxidation, acyl-CoA synthesis (M00086)
beta-Oxidation (M00087)

## Related pathways
Citrate cycle (TCA cycle); Fatty acid biosynthesis; Fatty acid elongation; Glycerolipid metabolism; Glyoxylate and dicarboxylate metabolism; Butanoate metabolism
